UMP biosynthesis via de novo pathway in Cupriavidus nantongensis

Class: Pyrimidine metabolism. Proteins placed by automatic annotation (unreviewed entries).

Sub-pathway: (S)-dihydroorotate from bicarbonate
Step 1 of 3: carbamoyl-phosphate synthase (glutamine-hydrolyzing) (EC 6.3.5.5); glutaminase (EC 3.5.1.2). Genes: carA (A2G96_15655, A0A142JLU7)
  hydrogencarbonate + L-glutamine + 2 ATP + H2O = carbamoyl phosphate + L-glutamate + 2 ADP + phosphate + 2 H(+) [RHEA:18633]
  L-glutamine + H2O = L-glutamate + NH4(+) [RHEA:15889]
Step 1 of 3: carbamoyl-phosphate synthase (glutamine-hydrolyzing) (EC 6.3.5.5); carbamoyl-phosphate synthase (ammonia) (EC 6.3.4.16). Genes: carB (A2G96_15645, A0A142JLU5)
  hydrogencarbonate + L-glutamine + 2 ATP + H2O = carbamoyl phosphate + L-glutamate + 2 ADP + phosphate + 2 H(+) [RHEA:18633]
  hydrogencarbonate + NH4(+) + 2 ATP = carbamoyl phosphate + 2 ADP + phosphate + 2 H(+) [RHEA:18029]
Step 2 of 3: aspartate carbamoyltransferase (EC 2.1.3.2). Genes: pyrB (A2G96_18285, A0A142JN72)
  carbamoyl phosphate + L-aspartate = N-carbamoyl-L-aspartate + phosphate + H(+) [RHEA:20013]
Step 3 of 3: dihydroorotase (EC 3.5.2.3). Genes: pyrC (A2G96_03565, A0A142JFN2), pyrC (A2G96_28830, A0A142JUK3)
  (S)-dihydroorotate + H2O = N-carbamoyl-L-aspartate + H(+) [RHEA:24296]

Sub-pathway: orotate from (S)-dihydroorotate (quinone route)
Step 1 of 1: dihydroorotate dehydrogenase (quinone) (EC 1.3.5.2). Genes: pyrD (A2G96_07645, A0A142JQ87)
  (S)-dihydroorotate + a quinone = orotate + a quinol [RHEA:30187]

Sub-pathway: UMP from orotate
Step 1 of 2: orotate phosphoribosyltransferase (EC 2.4.2.10). Genes: pyrE (A2G96_02205, A0A142JPZ5)
  orotidine 5'-phosphate + diphosphate = orotate + 5-phospho-alpha-D-ribose 1-diphosphate [RHEA:10380]
Step 2 of 2: orotidine-5'-phosphate decarboxylase (EC 4.1.1.23). Genes: pyrF (A2G96_19635, A0A142JNX9)
  orotidine 5'-phosphate + H(+) = UMP + CO2 [RHEA:11596]

Not placed at a step:
Member. Genes: pyrD (A2G96_28820, A0A142JUK2)
  (S)-dihydroorotate + A = orotate + AH2 [RHEA:18073]
